Organism: Apostichopus japonicus. Proteins placed by automatic annotation (unreviewed entries).

Sub-pathway: D-glyceraldehyde 3-phosphate and glycerone phosphate from D-glucose
Step 1 of 4: hexokinase (EC 2.7.1.1); glucokinase (EC 2.7.1.2). Genes: A0A0P0H429, BSL78_29015 (A0A2G8JEK1), BSL78_06496 (A0A2G8L8Q0), A0A2I4JIS2
  D-glucose + ATP = D-glucose 6-phosphate + ADP + H(+) [RHEA:17825]
  a D-hexose + ATP = a D-hexose 6-phosphate + ADP + H(+) [RHEA:22740]
  D-fructose + ATP = D-fructose 6-phosphate + ADP + H(+) [RHEA:16125]
Step 2 of 4: glucose-6-phosphate isomerase (EC 5.3.1.9). Genes: pgi (BSL78_15405, A0A2G8KIC0)
  alpha-D-glucose 6-phosphate = beta-D-fructose 6-phosphate [RHEA:11816]
Step 3 of 4: 6-phosphofructokinase (EC 2.7.1.11). Genes: A0A0N7IL87, BSL78_20575 (A0A2G8K3K6), BSL78_14523 (A0A2G8KKT2)
  beta-D-fructose 6-phosphate + ATP = beta-D-fructose 1,6-bisphosphate + ADP + H(+) [RHEA:16109]
Step 4 of 4: fructose-bisphosphate aldolase (EC 4.1.2.13). Genes: ALDOA (H9TUY3), BSL78_28079 (A0A2G8JH77)
  beta-D-fructose 1,6-bisphosphate = D-glyceraldehyde 3-phosphate + dihydroxyacetone phosphate [RHEA:14729]

Sub-pathway: D-glyceraldehyde 3-phosphate from glycerone phosphate
Step 1 of 1: triose-phosphate isomerase (EC 5.3.1.1). Genes: BSL78_25955 (A0A2G8JN78), BSL78_08038 (A0A2G8L4C6)
  D-glyceraldehyde 3-phosphate = dihydroxyacetone phosphate [RHEA:18585]

Sub-pathway: pyruvate from D-glyceraldehyde 3-phosphate
Step 1 of 5: glyceraldehyde-3-phosphate dehydrogenase (phosphorylating) (EC 1.2.1.12); glyceraldehyde-3-phosphate dehydrogenase (NAD(P)(+)) (phosphorylating) (EC 1.2.1.59). Genes: BSL78_13760 (A0A2G8KN45)
  D-glyceraldehyde 3-phosphate + phosphate + NAD(+) = (2R)-3-phospho-glyceroyl phosphate + NADH + H(+) [RHEA:10300]
Step 2 of 5: phosphoglycerate kinase (EC 2.7.2.3). Genes: BSL78_15327 (A0A2G8KIJ8), BSL78_15328 (A0A2G8KIL0)
  (2R)-3-phosphoglycerate + ATP = (2R)-3-phospho-glyceroyl phosphate + ADP [RHEA:14801]
Step 4 of 5: phosphopyruvate hydratase (EC 4.2.1.11). Genes: BSL78_13668 (A0A2G8KNE0)
  (2R)-2-phosphoglycerate = phosphoenolpyruvate + H2O [RHEA:10164]
Step 5 of 5: pyruvate kinase (EC 2.7.1.40). Genes: A0A0P0GQZ0, BSL78_21932 (A0A2G8JZU8)
  pyruvate + ATP = phosphoenolpyruvate + ADP + H(+) [RHEA:18157]

Not placed at a step:
Other members. Genes: BSL78_26389 (A0A2G8JM20), BSL78_25865 (A0A2G8JNM8), BSL78_07745 (A0A2G8L5A3)

Pathway: glycolysis (carbohydrate degradation) in Apostichopus japonicus.
